Protein lipoylation via endogenous pathway in Thalassorhabdomicrobium marinisediminis

Class: Protein modification. Proteins placed by automatic annotation (unreviewed entries).

Sub-pathway: protein N(6)-(lipoyl)lysine from octanoyl-[acyl-carrier-protein]
Step 1 of 2: lipoyl(octanoyl) transferase (EC 2.3.1.181). Genes: lipB (DC363_08265, A0A2T7FX92)
  octanoyl-[ACP] + L-lysyl-[protein] = N(6)-octanoyl-L-lysyl-[protein] + holo-[ACP] + H(+) [RHEA:17665]
Step 2 of 2: lipoyl synthase (EC 2.8.1.8). Genes: lipA (DC363_11530, A0A2T7FVJ0)
  [[Fe-S] cluster scaffold protein carrying a second [4Fe-4S](2+) cluster] + N(6)-octanoyl-L-lysyl-[protein] + 2 oxidized [2Fe-2S]-[ferredoxin] + 2 S-adenosyl-L-methionine + 4 H(+) = [[Fe-S] cluster scaffold protein] + N(6)-[(R)-dihydrolipoyl]-L-lysyl-[protein] + 4 Fe(3+) + 2 hydrogen sulfide + 2 5'-deoxyadenosine + 2 L-methionine + 2 reduced [2Fe-2S]-[ferredoxin] [RHEA:16585]
